A KEGG organism pathway
Organism: Acropora muricata (staghorn coral) (Eukaryotes > Animals > other Eumetazoa > Cnidarians)
The steps and any description are KEGG's general ones. This genome's genes are matched to them by orthology.
Only part of this genome's gene assignments is listed here.

Genes
  136919077: large subunit ribosomal protein L10e [K02866]
  136908752: large subunit ribosomal protein L11 [K02867]
  136928362: large subunit ribosomal protein L12e [K02870]
  136892945: large subunit ribosomal protein L23e [K02894]
  136887736: large subunit ribosomal protein L24 [K02895]
  136912924: large subunit ribosomal protein L26e [K02898]
  136918862: large subunit ribosomal protein L28 [K02902]
  136916877: large subunit ribosomal protein L31e [K02910]
  136928845: ubiquitin-large subunit ribosomal protein L40e [K02927]
  136908809: large subunit ribosomal protein L8e [K02938]
  136928199: small subunit ribosomal protein S14e [K02955]
  136920539: small subunit ribosomal protein S15Ae [K02957]
  136920365: small subunit ribosomal protein S16e [K02960]
  136927299: small subunit ribosomal protein S24e [K02974]
  136908864: ubiquitin-small subunit ribosomal protein S27Ae [K02977]
  136914374: small subunit ribosomal protein S27e [K02978]
  136919166: small subunit ribosomal protein S2e [K02981]
  136916210: small subunit ribosomal protein S3Ae [K02984]
  136918826: small subunit ribosomal protein S9e [K02997]
  136931877: small subunit ribosomal protein S33 [K17411]
  136892953: large subunit ribosomal protein L43 [K17424]
  136898775: large subunit ribosomal protein L55 [K17436]

Name of this pathway: Ribosome - Acropora muricata (staghorn coral)
KEGG pathway amua03010
Class: Genetic Information Processing > Translation
